Tetrahydrofolate interconversion in Homo sapiens

Class: One-carbon metabolism. Proteins placed by automatic annotation (unreviewed entries).

Member: glycine hydroxymethyltransferase (EC 2.1.2.1). Genes: B4DJ63, B4DJQ3, SHMT2 (hCG_41231, B4DLV4), B4DP88, B4DW25, B4DWA7, B4DZB5, B4E1G2, SHMT1 (J3KRK5), Q53ET4, Q53ET7, SHMT2 (Q5BJF5), DKFZp686P09201 (Q5HYG8), Q9UMD0, HEL-S-51e (hCG_41231, V9HW06)
  (6R)-5,10-methylene-5,6,7,8-tetrahydrofolate + glycine + H2O = (6S)-5,6,7,8-tetrahydrofolate + L-serine [RHEA:15481]
Member: methylenetetrahydrofolate reductase (NADPH) (EC 1.5.1.53); methylenetetrahydrofolate reductase [NAD(P)H] (EC 1.5.1.20). Genes: MTHFR (F8W9T8), Q59GJ6
  (6S)-5-methyl-5,6,7,8-tetrahydrofolate + NADP(+) = (6R)-5,10-methylene-5,6,7,8-tetrahydrofolate + NADPH + H(+) [RHEA:19817]
Member: formate--tetrahydrofolate ligase (EC 6.3.4.3). Genes: MTHFD1L (B7ZM99), MTHFD1 (A0A494C1T2)
  (6S)-5,6,7,8-tetrahydrofolate + formate + ATP = (6R)-10-formyltetrahydrofolate + ADP + phosphate [RHEA:20221]
Member: methenyltetrahydrofolate cyclohydrolase (EC 3.5.4.9); formate--tetrahydrofolate ligase (EC 6.3.4.3). Genes: B7Z809, MTHFD1 (F5H2F4)
  (6R)-5,10-methenyltetrahydrofolate + H2O = (6R)-10-formyltetrahydrofolate + H(+) [RHEA:23700]
  (6S)-5,6,7,8-tetrahydrofolate + formate + ATP = (6R)-10-formyltetrahydrofolate + ADP + phosphate [RHEA:20221]
Other members. Genes: B2RD24, SHMT2 (G3V241), MTHFR (Q9NY62), MTHFD1L (A0A087WTZ6)
